MapMan bin: RNA processing > RNA modification > tRNA methylation > tRNA guanosine-methyltransferase (TRM1)
Species: Gossypium hirsutum
Database: MapMan bin assignment (PLAZA 5.0)
Identifier: 16.5.7.6
Parent bin: RNA processing > RNA modification > tRNA methylation

Genes assigned to this bin (4):
Gohir.A07G180200, Gohir.A11G159700, Gohir.D07G187100, Gohir.D11G165800
